Organism: Carica papaya
Source: PapayaCyc enzyme list, placed on PMN pathways by enzyme name (computationally predicted pathway/genome database)

Reaction steps:
1. methylglyoxal + glutathione => (R)-S-lactoylglutathione (EC 4.4.1.5)
   enzyme: glyoxalase I, encoded by EVM.TU.SUPERCONTIG_2658.1, EVM.TU.SUPERCONTIG_2658.2, EVM.TU.SUPERCONTIG_2658.3, EVM.TU.SUPERCONTIG_3368.2, EVM.TU.SUPERCONTIG_40.25, EVM.TU.SUPERCONTIG_58.98, EVM.TU.SUPERCONTIG_1042.1, EVM.TU.SUPERCONTIG_1042.2, EVM.TU.SUPERCONTIG_1042.3, EVM.TU.SUPERCONTIG_6.220, evm.TU.contig_35570.1, EVM.TU.SUPERCONTIG_65.38
2. (R)-S-lactoylglutathione + H2O => H+ + glutathione + (R)-lactate (EC 3.1.2.6)
   enzyme: Hydroxyacylglutathione hydrolase, encoded by EVM.TU.SUPERCONTIG_9.318, EVM.TU.SUPERCONTIG_19.34
3. (R)-lactate + 2 oxidized c-type cytochrome => pyruvate + 2 reduced c-type cytochrome + 2 H+ (EC 1.1.2.4)
   enzyme: lactate dehydrogenase, encoded by EVM.TU.SUPERCONTIG_222.7

Genes (15): EVM.TU.SUPERCONTIG_2658.1, EVM.TU.SUPERCONTIG_2658.2, EVM.TU.SUPERCONTIG_2658.3, EVM.TU.SUPERCONTIG_3368.2, EVM.TU.SUPERCONTIG_40.25, EVM.TU.SUPERCONTIG_58.98, EVM.TU.SUPERCONTIG_1042.1, EVM.TU.SUPERCONTIG_1042.2, EVM.TU.SUPERCONTIG_1042.3, EVM.TU.SUPERCONTIG_6.220, evm.TU.contig_35570.1, EVM.TU.SUPERCONTIG_65.38, EVM.TU.SUPERCONTIG_9.318, EVM.TU.SUPERCONTIG_19.34, EVM.TU.SUPERCONTIG_222.7

This is the pathway methylglyoxal degradation VIII

Identifier: PWY-5386-1
Synonyms: glyoxalase pathway; methylglyoxal catabolism
Pathway class: Aldehyde Degradation; Methylglyoxal Detoxification
Evidence in the reference record: computational, experimental
References: PMID 8824231, 9261170

Summary (from the reference record of this pathway):
Methylglyoxal is toxic compound that is formed as a by-product of glycolysis from triose phosphates through the action of triose-phosphate isomerase. One route by which methylglyoxal can be catabolized is a glyoxalase system in which methylglyoxal is condensed with glutathione to give S-D-lactoylglutathione by the action of glyoxalase I (GLO1) [PMID 8824231], and the glutathione thiolester is then hydrolyzed to lactic acid and glutathione by glyoxalase II (GLO2 and GLO4) [PMID 9261170]. The GLO2 gene is expressed on both glucose and glycerol and the active Glo2p protein is localized in the cytoplasm. The GLO4 gene is only active on glycerol and the active Glo4p is localized in the mitochondrial matrix [PMID 9261170]. Deletion of either GLO1 or GLO2 and GLO4 results in increased sensitivity to exogenous methylglyoxal [PMID 8824231][PMID 9261170].
